One subsystem of EMBL GEMs Leucobacter celer subsp astrifaciens CBX151, a genome-scale metabolic model of Leucobacter celer subsp astrifaciens CBX151: 9 reactions and 14 genes.
The model file names no subsystems; reactions are grouped by the subsystem or pathway that their identifiers have in BiGG, VMH, KEGG or MetaCyc, so a group may be only a fragment of its pathway.

1. 2-dehydro-3-deoxy-phosphogluconate aldolase, EC 4.1.2.55
   2-Dehydro-3-deoxy-D-gluconate 6-phosphate → Glyceraldehyde 3-phosphate + Pyruvate  (cytosol)
   Genes: WP_053382721.1 or WP_053383268.1

2. Transaldolase, EC 2.2.1.2
   Glyceraldehyde 3-phosphate + Sedoheptulose 7-phosphate ⇌ D-Erythrose 4-phosphate + D-Fructose 6-phosphate  (cytosol)
   Genes: WP_053384056.1

3. Transketolase, EC 2.2.1.1
   D-Erythrose 4-phosphate + D-Xylulose 5-phosphate ⇌ D-Fructose 6-phosphate + Glyceraldehyde 3-phosphate  (cytosol)
   Genes: WP_053384057.1 or (WP_053382698.1 and WP_053382716.1) or (WP_053382716.1 and WP_053382717.1)

4. Transketolase, EC 2.2.1.1
   Alpha-D-Ribose 5-phosphate + D-Xylulose 5-phosphate ⇌ Glyceraldehyde 3-phosphate + Sedoheptulose 7-phosphate  (cytosol)
   Genes: WP_053384057.1 or (WP_053382698.1 and WP_053382716.1) or (WP_053382716.1 and WP_053382717.1)

5. Glucose 6-phosphate dehydrogenase, EC 1.1.1.49
   D-Glucose 6-phosphate + Nicotinamide adenine dinucleotide phosphate ⇌ 6-phospho-D-glucono-1,5-lactone + H+ + Nicotinamide adenine dinucleotide phosphate - reduced  (cytosol)
   Genes: WP_053384066.1

6. 6-phosphogluconolactonase, EC 3.1.1.31
   6-phospho-D-glucono-1,5-lactone + H2O → 6-Phospho-D-gluconate + H+  (cytosol)
   Genes: WP_053384160.1

7. Phosphogluconate dehydrogenase, EC 1.1.1.44
   6-Phospho-D-gluconate + Nicotinamide adenine dinucleotide phosphate → CO2 + Nicotinamide adenine dinucleotide phosphate - reduced + D-Ribulose 5-phosphate  (cytosol)
   Genes: WP_053383411.1 or WP_053384067.1

8. Ribulose 5-phosphate 3-epimerase, EC 5.1.3.1
   D-Ribulose 5-phosphate ⇌ D-Xylulose 5-phosphate  (cytosol)
   Genes: WP_053383749.1

9. Ribose-5-phosphate isomerase, EC 5.3.1.6
   Alpha-D-Ribose 5-phosphate ⇌ D-Ribulose 5-phosphate  (cytosol)
   Genes: WP_053383400.1 or WP_053384690.1

Genes: WP_053382721.1, WP_053383268.1, WP_053384066.1, WP_053383411.1, WP_053384067.1, WP_053384160.1, WP_053383749.1, WP_053383400.1, WP_053384690.1, WP_053384056.1, WP_053384057.1, WP_053382698.1, WP_053382716.1, WP_053382717.1

Subsystem: Pentose phosphate pathway